# Porphyrin metabolism - Kosakonia styphnolobii
KEGG pathway ksy00860
Organism: Kosakonia styphnolobii (Prokaryotes > Bacteria > Enterobacteria > Kosakonia)
Derived from the reference map by orthology, which does not show that the pathway is active here.
Only part of this genome's gene assignments is listed here.
Class: Metabolism > Metabolism of cofactors and vitamins

Heme biosynthesis, plants and bacteria, glutamate => heme (module M00121, partly present)
Step 1: L-Glutamate => L-Glutamyl-tRNA(Glu). tRNA(Glu) + L-Glutamate + ATP <=> L-Glutamyl-tRNA(Glu) + Diphosphate + AMP (R05578, EC 6.1.1.17). Catalysed by glutamyl-tRNA synthetase: gltX (Q5705_19855).
Step 2: L-Glutamyl-tRNA(Glu) => (S)-4-Amino-5-oxopentanoate. L-Glutamyl-tRNA(Glu) + NADPH + H+ <=> (S)-4-Amino-5-oxopentanoate + tRNA(Glu) + NADP+ (R04109, EC 1.2.1.70). Catalysed by glutamyl-tRNA reductase: hemA (Q5705_18095).
Step 3: (S)-4-Amino-5-oxopentanoate => 5-Aminolevulinate. Reaction R02272.
Step 4: 5-Aminolevulinate => Porphobilinogen. 2 5-Aminolevulinate <=> Porphobilinogen + 2 H2O (R00036, EC 4.2.1.24). Catalysed by porphobilinogen synthase: hemB (Q5705_09350).
Step 5: Porphobilinogen => Hydroxymethylbilane. 4 Porphobilinogen + H2O <=> Hydroxymethylbilane + 4 Ammonia (R00084, EC 2.5.1.61). Catalysed by hydroxymethylbilane synthase: hemC (Q5705_19010).
Step 6: Hydroxymethylbilane => Uroporphyrinogen III. Hydroxymethylbilane <=> Uroporphyrinogen III + H2O (R03165, EC 4.2.1.75). Catalysed by uroporphyrinogen-III synthase: hemD (Q5705_19005).
Step 7: Uroporphyrinogen III => Coproporphyrinogen III. Uroporphyrinogen III <=> Coproporphyrinogen III + 4 CO2 (R03197, EC 4.1.1.37). Catalysed by uroporphyrinogen decarboxylase: hemE (Q5705_20110).
Step 8: Coproporphyrinogen III => Protoporphyrinogen IX. Coproporphyrinogen III + Oxygen <=> Protoporphyrinogen IX + 2 CO2 + 2 H2O (R03220, EC 1.3.3.3). Catalysed by coproporphyrinogen III oxidase: hemF (Q5705_14750). Alternatively: Coproporphyrinogen III + 2 S-Adenosyl-L-methionine <=> Protoporphyrinogen IX + 2 CO2 + 2 L-Methionine + 2 5'-Deoxyadenosine (R06895, EC 1.3.98.3). Catalysed by oxygen-independent coproporphyrinogen III oxidase: hemN (Q5705_18750).
Step 9: Protoporphyrinogen IX => Protoporphyrin. Reaction R03222 or R09489 or R12605.
Step 10: Protoporphyrin => Heme. Reaction R00310.

Siroheme biosynthesis, glutamyl-tRNA => siroheme (module M00846, partly present)
Step 1: L-Glutamyl-tRNA(Glu) => (S)-4-Amino-5-oxopentanoate. Reaction R04109 (hemA), as in step 2 of module M00121.
Step 2: (S)-4-Amino-5-oxopentanoate => 5-Aminolevulinate. Reaction R02272.
Step 3: 5-Aminolevulinate => Porphobilinogen. Reaction R00036 (hemB), as in step 4 of module M00121.
Step 4: Porphobilinogen => Hydroxymethylbilane. Reaction R00084 (hemC), as in step 5 of module M00121.
Step 5: Hydroxymethylbilane => Uroporphyrinogen III. Reaction R03165 (hemD), as in step 6 of module M00121.
Step 6: Uroporphyrinogen III => Precorrin 2. 2 S-Adenosyl-L-methionine + Uroporphyrinogen III <=> 2 S-Adenosyl-L-homocysteine + Precorrin 2 (R03194, EC 2.1.1.107). Catalysed by uroporphyrin-III C-methyltransferase / precorrin-2 dehydrogenase / sirohydrochlorin ferrochelatase: cysG (Q5705_05135).
Step 7: Precorrin 2 => Sirohydrochlorin. Precorrin 2 + NAD+ <=> Sirohydrochlorin + NADH + H+ (R03947, EC 1.3.1.76). Catalysed by uroporphyrin-III C-methyltransferase / precorrin-2 dehydrogenase / sirohydrochlorin ferrochelatase: cysG.
Step 8: Sirohydrochlorin => Siroheme. Siroheme + 2 H+ <=> Fe2+ + Sirohydrochlorin (R02864, EC 4.99.1.4). Catalysed by uroporphyrin-III C-methyltransferase / precorrin-2 dehydrogenase / sirohydrochlorin ferrochelatase: cysG.

Further reactions
Cobalt-sirohydrochlorin => Cobalt-factor III. Cobalt-sirohydrochlorin + S-Adenosyl-L-methionine <=> Cobalt-factor III + S-Adenosyl-L-homocysteine (R05808, EC 2.1.1.151). Catalysed by precorrin-2/cobalt-factor-2 C20-methyltransferase: Q5705_03375.
Cobalt-precorrin 5B => Cobalt-precorrin 6. Cobalt-precorrin 5B + S-Adenosyl-L-methionine <=> Cobalt-precorrin 6 + S-Adenosyl-L-homocysteine (R07773, EC 2.1.1.195). Catalysed by cobalt-precorrin-5B (C1)-methyltransferase: cbiD (Q5705_03415).
Precorrin 2 => Precorrin 3A. S-Adenosyl-L-methionine + Precorrin 2 <=> S-Adenosyl-L-homocysteine + Precorrin 3A + H+ (R03948, EC 2.1.1.130). Catalysed by precorrin-2/cobalt-factor-2 C20-methyltransferase: Q5705_03375.
Uroporphyrinogen I => Coproporphyrinogen I. Uroporphyrinogen I <=> Coproporphyrinogen I + 4 CO2 (R04972, EC 4.1.1.37). Catalysed by uroporphyrinogen decarboxylase: hemE.
Heme => Heme O. Heme + H2O + trans,trans-Farnesyl diphosphate <=> Heme O + Diphosphate (R07411, EC 2.5.1.141). Catalysed by heme o synthase: cyoE (Q5705_09725).
